NAD(+) biosynthesis in Campylobacter estrildidarum

Class: Cofactor biosynthesis. Proteins placed by automatic annotation (unreviewed entries).

Sub-pathway: nicotinate D-ribonucleotide from nicotinate
Step 1 of 1: nicotinate phosphoribosyltransferase (EC 6.3.4.21). Genes: CQA69_07625 (A0A4U7BH43)
  5-phospho-alpha-D-ribose 1-diphosphate + nicotinate + ATP + H2O = nicotinate beta-D-ribonucleotide + ADP + phosphate + diphosphate [RHEA:36163]

Sub-pathway: deamido-NAD(+) from nicotinate D-ribonucleotide
Step 1 of 1: nicotinate-nucleotide adenylyltransferase (EC 2.7.7.18). Genes: nadD (CQA69_05890, A0A4U7BNU5)
  nicotinate beta-D-ribonucleotide + ATP + H(+) = deamido-NAD(+) + diphosphate [RHEA:22860]

Sub-pathway: NAD(+) from deamido-NAD(+) (ammonia route)
Step 1 of 1: NAD(+) synthase (EC 6.3.1.5). Genes: nadE (CQA69_06655, A0A4U7BI49)
  deamido-NAD(+) + NH4(+) + ATP = AMP + diphosphate + NAD(+) + H(+) [RHEA:21188]
